MapMan bin: Protein modification > phosphorylation > protein serine/threonine phosphatase superfamily > PPP Fe-Zn-dependent phosphatase families > Shewanella-like phosphatase (SLP)
Species: Setaria italica
Database: MapMan bin assignment (PLAZA 5.0)
Identifier: 18.4.25.1.8
Parent bin: Protein modification > phosphorylation > protein serine/threonine phosphatase superfamily > PPP Fe-Zn-dependent phosphatase families

Genes assigned to this bin (2):
- Seita.8G074800
- Seita.9G253500
